Organism: Homo sapiens

Components:
1. KNDC1 (Kinase non-catalytic C-lobe domain-containing protein 1, UniProt Q76NI1)
2. DYRK1B (Dual specificity tyrosine-phosphorylation-regulated kinase 1B, UniProt Q9Y463)

hu.MAP: huMAP3_15327.1
Evidence: machine learning method evidence used in automatic assertion (ECO:0008004)

Complex: Predicted complex DYRK1B-KNDC1
Complex Portal accession: CPX-24686